Organism: Rattus norvegicus

Ligands in cell-cell communication lists:
Alcam (CD166 antigen): listed by ConnectomeDB2025; inferred from the human pair; PMID 31300520
Cd24 (Signal transducer CD24): listed by ConnectomeDB2025; inferred from the human pair; PMID 11283023, 9048906
[this receptor] (Neural cell adhesion molecule L1): listed by ConnectomeDB2025; inferred from the human pair; PMID 22983139
Ncan (Neurocan core protein): listed by ConnectomeDB2025; inferred from the human pair; PMID 10934197
Sema3a (Semaphorin-3A): listed by ConnectomeDB2025; inferred from the human pair; PMID 15121181

Receptor: L1cam
Protein name: Neural cell adhesion molecule L1